One subsystem of EMBL GEMs Celeribacter marinus IMCC 12053, a genome-scale metabolic model of Celeribacter marinus IMCC 12053: 3 reactions and 3 genes.
The model file names no subsystems; reactions are grouped by the subsystem or pathway that their identifiers have in BiGG, VMH, KEGG or MetaCyc, so a group may be only a fragment of its pathway.

reaction | equation | compartment | EC | gene rule | PMID
HSDx | L-Homoserine + NAD+ <=> L-Aspartate 4-semialdehyde + H+ + NADH | cytosol | 1.1.1.3 | WP_062216095.1 | -
L-allo-Threonine Aldolase | L-Allo-threonine => Acetaldehyde + Glycine | cytosol | 4.1.2.5 | WP_062216472.1 or WP_062219955.1 | -
Threonine aldolase | L-Threonine => Acetaldehyde + Glycine | cytosol | 4.1.2.5 | WP_062216472.1 or WP_062219955.1 | -

Genes: WP_062216095.1, WP_062216472.1, WP_062219955.1

Subsystem: Glycine, serine, alanine, and threonine metabolism